UDP-D-xylose biosynthesis

Organism: Eragrostis curvula
Source: Plant Reactome R-ECU-1119563

Inferred computationally, by protein orthology, from the curated rice pathway; names of forms and residue numbers follow that pathway's proteins.

Part of: Carbohydrate metabolism

Steps in order:

Reaction 1: UDP-glucose 6-dehydrogenase
Inputs: UDP-Glc + H2O + 2 NAD+
Outputs: UDP-GlcA + 2 NADH
Location: cytosol
Enzyme or catalyst: Homologues of UDP-glucose 6-dehydrogenase (LOC_OS12G25690.1), UDP-glucose 6-dehydrogenase activity (EC 1.1.1.22)
Where:
  UDP-Glc = UDP-alpha-D-glucose(2-)
  UDP-GlcA = UDP-alpha-D-glucuronate(3-)
  Homologues of UDP-glucose 6-dehydrogenase (LOC_OS12G25690.1) = any of EJB05_04413, EJB05_57281
Follows, from another pathway: UDP-glucose 4-epimerase (in Galactose degradation II)
Leads to: step 2

Reaction 2: UDP-glucuronate decarboxylase
Inputs: UDP-GlcA
Outputs: UDP-Xyl + CO2
Location: cytosol
Enzyme or catalyst: UDP-glucuronate decarboxylase., UDP-glucuronate decarboxylase activity (EC 4.1.1.35)
Where:
  UDP-Xyl = UDP-alpha-D-xylose(2-)
  UDP-glucuronate decarboxylase. = any of EJB05_07134, Homologues of UDP-D-apiose/UDP-D-xylose synthase (LOC_Os01g73790)
  Homologues of UDP-D-apiose/UDP-D-xylose synthase (LOC_Os01g73790) = any of EJB05_18993, EJB05_18997

Genes (5): EJB05_04413, EJB05_07134, EJB05_18993, EJB05_18997, EJB05_57281